# SNARE interactions in vesicular transport - Danaus plexippus (monarch butterfly)
KEGG pathway dpl04130
Organism: Danaus plexippus (monarch butterfly) (Eukaryotes > Animals > Insects > Lepidoptera)
Derived from the reference map by orthology, which does not show that the pathway is active here.
Class: Genetic Information Processing > Folding, sorting and degradation

Interactions and regulation (reference wiring, genes placed by orthology)
* Key: -> activation, -| inhibition, => induced expression, =| repressed expression, --- binding, -+- dissociation, ..> indirect effect, -/- lost interaction, ... state change.
* KGM_200940 [VAMP2]/KGM_207470 [VAMP2]/KGM_212015 [VAMP2] -> KGM_212120 [STX1A]
* KGM_206667 [YKT6] -> the complex of KGM_213165 [VTI1] + KGM_206799 [STX7]
* KGM_206447 [BET1] -> the complex of KGM_210567 [SEC22] + KGM_208644 [GOSR2]
* KGM_210567 [SEC22] -> the complex of KGM_200185 [SEC20] + KGM_202927 [USE1] + KGM_215076 [STX18]

Genes
* KGM_212120: Syntaxin 1A [K04560]
* KGM_206799: putative Pep12p [K08488]
* KGM_213360: putative Syntaxin-16 [K08489]
* KGM_208346: Syntaxin-17 [K08491]
* KGM_215076: Syntaxin-18 [K08492]
* KGM_213165: vesicle transport through interaction with t-SNAREs protein 1A [K08493]
* KGM_212765: Golgi SNAP receptor complex member 1 isoform 1 [K08495]
* KGM_208644: golgi SNAP receptor complex member 2 [K08496]
* KGM_200185: hypothetical protein [K08497]
* KGM_206447: BET1 protein [K08504]
* KGM_202927: embryonic development factor [K08507]
* KGM_206893: synaptosomal-associated protein 29 [K08509]
* KGM_200940: putative synaptobrevin [K13504]
* KGM_207470: synaptobrevin isoform 1 [K13504]
* KGM_212015: N-synaptobrevin [K13504]
* KGM_211884: putative synaptobrevin [K08515]
* KGM_211886: synaptobrevin [K08515]
* KGM_206667: synaptobrevin protein YKT6 [K08516]
* KGM_210567: putative snare protein sec22 [K08517]
